Histidine metabolism in Methanosarcina vacuolata Z-761
Subsystem of KBase model GCF_000969905.1, a genome-scale metabolic model of Methanosarcina vacuolata Z-761. It holds 11 reactions and 10 genes.
The model file names no subsystems; reactions are grouped by the subsystem or pathway that their identifiers have in BiGG, VMH, KEGG or MetaCyc, so a group may be only a fragment of its pathway.

- 2-Oxoglutarate + L-histidinol-phosphate <=> L-Glutamate + imidazole acetol-phosphate in the cytosol. 5-Amino-2-oxopentanoate:2-oxoglutarate aminotransferase (EC 2.6.1.9), encoded by hisC [MSVAZ_RS17950]. KEGG R03243.
- ATP + PRPP => PPi + H+ + Phosphoribosyl-ATP in the cytosol. 1-(5-phospho-D-ribosyl)-ATP:diphosphate phospho-alpha-D-ribosyl-transferase (EC 2.4.2.17), encoded by hisG [MSVAZ_RS17635]. KEGG R01071.
- H2O + Phosphoribosyl-ATP => PPi + 2 H+ + Phosphoribosyl-AMP in the cytosol. Phosphoribosyl-ATP pyrophosphohydrolase (EC 3.6.1.31), encoded by hisI [MSVAZ_RS09705] and hisE [MSVAZ_RS06035]. KEGG R04035.
- H2O + Phosphoribosyl-AMP <=> phosphoribosylformiminoaicar-phosphate in the cytosol. 1-(5-phospho-D-ribosyl)-AMP 1,6-hydrolase (EC 3.5.4.19), encoded by hisI [MSVAZ_RS09705] and hisE [MSVAZ_RS06035]. KEGG R04037.
- H+ + phosphoribosylformiminoaicar-phosphate <=> phosphoribulosylformimino-AICAR-phosphate in the cytosol. N-(5'-Phospho-D-ribosylformimino)-5-amino-1- (5''-phospho-D-ribosyl)-4-imidazolecarboxamide ketol-isomerase (EC 5.3.1.16), encoded by hisA [MSVAZ_RS17625]. KEGG R04640.
- L-Glutamine + phosphoribulosylformimino-AICAR-phosphate => L-Glutamate + 2 H+ + D-erythro-imidazol-glycerol-phosphate + AICAR in the cytosol. Imidazole-glycerol-3-phosphate synthase (EC 2.4.2.-, 4.1.3.-, 4.3.2.10), encoded by hisF [MSVAZ_RS02610] and hisH [MSVAZ_RS12025]. KEGG R04558.
- D-erythro-imidazol-glycerol-phosphate => H2O + imidazole acetol-phosphate in the cytosol. D-erythro-1-(Imidazol-4-yl)glycerol 3-phosphate hydro-lyase (EC 4.2.1.19), encoded by hisB [MSVAZ_RS17620]. KEGG R03457.
- H2O + NAD + Imidazole acetaldehyde => NADH + 2 H+ + 4-Imidazoleacetate in the cytosol. Imidazole acetaldehyde:NAD+ oxidoreductase (EC 1.2.1.3), encoded by MSVAZ_RS09255. KEGG R04065.
- H2O + L-histidinol-phosphate => Phosphate + L-Histidinol in the cytosol. L-Histidinol-phosphate phosphohydrolase (EC 3.1.3.15), no gene assigned. KEGG R03013.
- NAD + L-Histidinol <=> NADH + H+ + L-Histidinal in the cytosol. L-Histidinol:NAD+ oxidoreductase (EC 1.1.1.23), encoded by hisD [MSVAZ_RS11380]. KEGG R03012.
- H2O + NAD + L-Histidinal => NADH + 2 H+ + L-Histidine in the cytosol. L-Histidinal:NAD+ oxidoreductase (EC 1.1.1.23), encoded by hisD [MSVAZ_RS11380]. KEGG R01163.